# Riboflavin metabolism - Nitratiruptor sp. SB155-2
KEGG pathway nis00740
Organism: Nitratiruptor sp. SB155-2 (Prokaryotes > Bacteria > Campylobacterota > Nitratiruptor)
The steps and any description are KEGG's general ones. This genome's genes are matched to them by orthology.
Class: Metabolism > Metabolism of cofactors and vitamins

Riboflavin biosynthesis, plants and bacteria, GTP => riboflavin/FMN/FAD (module M00125, partly present):
1) GTP => 2,5-Diamino-6-(5-phospho-D-ribosylamino)pyrimidin-4(3H)-one. GTP + 4 H2O <=> Formate + 2,5-Diamino-6-(5-phospho-D-ribosylamino)pyrimidin-4(3H)-one + 2 Orthophosphate (R00425, EC 3.5.4.25). Catalysed by GTP cyclohydrolase II: ribA (NIS_0359); 3,4-dihydroxy 2-butanone 4-phosphate synthase / GTP cyclohydrolase II: NIS_0682.
2) 2,5-Diamino-6-(5-phospho-D-ribosylamino)pyrimidin-4(3H)-one => 5-Amino-6-(5'-phosphoribosylamino)uracil. 2,5-Diamino-6-(5-phospho-D-ribosylamino)pyrimidin-4(3H)-one + H2O <=> 5-Amino-6-(5'-phosphoribosylamino)uracil + Ammonia (R03459, EC 3.5.4.26). Catalysed by diaminohydroxyphosphoribosylaminopyrimidine deaminase / 5-amino-6-(5-phosphoribosylamino)uracil reductase: NIS_0424.
3) 5-Amino-6-(5'-phosphoribosylamino)uracil => 5-Amino-6-(5'-phospho-D-ribitylamino)uracil. 5-Amino-6-(5'-phospho-D-ribitylamino)uracil + NADP+ <=> 5-Amino-6-(5'-phosphoribosylamino)uracil + NADPH + H+ (R03458, EC 1.1.1.193). Catalysed by diaminohydroxyphosphoribosylaminopyrimidine deaminase / 5-amino-6-(5-phosphoribosylamino)uracil reductase: NIS_0424.
4) 5-Amino-6-(5'-phospho-D-ribitylamino)uracil => 5-Amino-6-(1-D-ribitylamino)uracil. Reaction R07280. No gene is listed for this step.
5) New starting compound: D-Ribulose 5-phosphate => L-3,4-Dihydroxybutan-2-one 4-phosphate. D-Ribulose 5-phosphate <=> L-3,4-Dihydroxybutan-2-one 4-phosphate + Formate (R07281, EC 4.1.99.12). Catalysed by 3,4-dihydroxy 2-butanone 4-phosphate synthase / GTP cyclohydrolase II: NIS_0682.
6) 5-Amino-6-(1-D-ribitylamino)uracil + L-3,4-Dihydroxybutan-2-one 4-phosphate => 6,7-Dimethyl-8-(D-ribityl)lumazine. 5-Amino-6-(1-D-ribitylamino)uracil + L-3,4-Dihydroxybutan-2-one 4-phosphate <=> 6,7-Dimethyl-8-(D-ribityl)lumazine + 2 H2O + Orthophosphate (R04457, EC 2.5.1.78). Catalysed by 6,7-dimethyl-8-ribityllumazine synthase: ribE (NIS_1361).
7) 6,7-Dimethyl-8-(D-ribityl)lumazine => Riboflavin. 2 6,7-Dimethyl-8-(D-ribityl)lumazine <=> Riboflavin + 5-Amino-6-(1-D-ribitylamino)uracil (R00066, EC 2.5.1.9). Catalysed by riboflavin synthase: NIS_1588.
8) Riboflavin => FMN. ATP + Riboflavin <=> ADP + FMN (R00549, EC 2.7.1.26). Catalysed by riboflavin kinase / FMN adenylyltransferase: ribF (NIS_1131).
9) FMN => FAD. ATP + FMN <=> Diphosphate + FAD (R00161, EC 2.7.7.2). Catalysed by riboflavin kinase / FMN adenylyltransferase: ribF.

Further reactions:
  Dimethylallyl phosphate + Reduced FMN => Prenylated FMNH2. Dimethylallyl phosphate + Reduced FMN <=> Prenylated FMNH2 + Orthophosphate (R11225, EC 2.5.1.129). Catalysed by flavin prenyltransferase: ubiX (NIS_0821).

Compounds on the reference map, across all species:
FAD; GTP; FMN; D-Ribulose 5-phosphate; Dimethylallyl diphosphate; Riboflavin; Ribitol; Reduced riboflavin; 5-Amino-6-(5'-phosphoribosylamino)uracil; 2,5-Diamino-6-(5-phospho-D-ribosylamino)pyrimidin-4(3H)-one; FADH2; Prenol; Lumichrome; Reduced FMN; Dimethylbenzimidazole; 6,7-Dimethyl-8-(D-ribityl)lumazine; 5-Amino-6-(5'-phospho-D-ribitylamino)uracil; 5-Amino-6-(1-D-ribitylamino)uracil; 7-Hydroxy-6-methyl-8-ribityllumazine; L-3,4-Dihydroxybutan-2-one 4-phosphate; 2-Amino-5-formylamino-6-(5-phospho-D-ribosylamino)pyrimidin-4(3H)-one; 2,5-Diamino-6-(5-phospho-D-ribitylamino)pyrimidin-4(3H)-one; Dimethylallyl phosphate; Prenylated FMNH2

Related pathways:
  Pentose phosphate pathway; Pentose and glucuronate interconversions; Purine metabolism; Porphyrin metabolism; Terpenoid backbone biosynthesis
